One subsystem of EMBL GEMs Sphingorhabdus flavimaris SMR4y, a genome-scale metabolic model of Sphingorhabdus flavimaris SMR4y: 5 reactions and 4 genes.
The model file names no subsystems; reactions are grouped by the subsystem or pathway that their identifiers have in BiGG, VMH, KEGG or MetaCyc, so a group may be only a fragment of its pathway.

1. Acetyl CoA C acyltransferase  decanoyl CoA, EC 2.3.1.16
   Acetyl-CoA + Decanoyl CoA ⇌ 3-Oxododecanoyl-CoA + CoA  (cytosol)
   Genes: WP_089133953.1

2. Acetyl CoA C acyltransferase  dodecanoyl CoA
   Acetyl-CoA + Dodecanoyl CoA n C120CoA ⇌ 3-Oxotetradecanoyl-CoA + CoA  (cytosol)
   Genes: WP_089133953.1

3. Acyl CoA dehydrogenase  2 methylbutnoyl CoA, EC 1.3.99.2
   O2 + 2 2-Methylbutanoyl-CoA → 2 H2O + 2 Trans-2-Methylbut-2-enoyl-CoA  (cytosol)
   Genes: WP_089134606.1

4. Acyl CoA dehydrogenase  decanoyl CoA, EC 1.1.1, 1.3.99.3
   NAD+ + Decanoyl CoA ⇌ Trans-Dec-2-enoyl-CoA + H+ + NADH  (cytosol)
   Genes: WP_089131829.1 or WP_089133486.1

5. Acyl CoA dehydrogenase  dodecanoyl CoA
   NAD+ + Dodecanoyl CoA n C120CoA ⇌ H+ + NADH + Trans Dodec 2 enoyl CoA  (cytosol)
   Genes: WP_089131829.1 or WP_089133486.1

Genes: WP_089133953.1, WP_089134606.1, WP_089131829.1, WP_089133486.1

Subsystem: Lipids